A KEGG organism pathway
Organism: Methylobacterium radiotolerans (Prokaryotes > Bacteria > Alphaproteobacteria > Methylobacterium)
Derived from the reference map by orthology, which does not show that the pathway is active here.

Genes:
- Mrad2831_2198: preprotein translocase, SecY subunit [K03076]
- Mrad2831_3846: preprotein translocase, SecE subunit [K03073]
- Mrad2831_3106: preprotein translocase, SecG subunit [K03075]
- Mrad2831_2277: protein-export membrane protein SecF [K03074]
- Mrad2831_2276: protein-export membrane protein SecD [K12257]
- Mrad2831_2275: preprotein translocase, YajC subunit [K03210]
- Mrad2831_3503: 60 kDa inner membrane insertion protein [K03217]
- Mrad2831_0737: preprotein translocase, SecA subunit [K03070; EC 7.4.2.8]
- Mrad2831_3712: protein-export protein SecB [K03071]
- Mrad2831_3618: signal recognition particle protein [K03106; EC 3.6.5.4]
- ffs (Mrad2831_R0038): SRP RNA; RNA component of signal recognition particle [K01983]
- Mrad2831_5338: signal recognition particle-docking protein FtsY [K03110]
- Mrad2831_2764: twin-arginine translocation protein, TatA/E family subunit [K03116]
- Mrad2831_2763: twin-arginine translocation protein, TatB subunit [K03117]
- Mrad2831_2762: Sec-independent protein translocase, TatC subunit [K03118]
- Mrad2831_3456: signal peptidase I [K03100; EC 3.4.21.89]
- Mrad2831_1799: lipoprotein signal peptidase [K03101; EC 3.4.23.36]

This pathway is Protein export - Methylobacterium radiotolerans.
KEGG pathway mrd03060
Class: Genetic Information Processing > Folding, sorting and degradation
